Spermidine biosynthesis in Paenibacillus amylolyticus

Class: Amine and polyamine biosynthesis. Proteins placed by automatic annotation (unreviewed entries).

Sub-pathway: spermidine from putrescine
Step 1 of 1: spermidine synthase (EC 2.5.1.16). Genes: speE (EC604_27160, A0A5M9X0R4)
  S-adenosyl 3-(methylsulfanyl)propylamine + putrescine = S-methyl-5'-thioadenosine + spermidine + H(+) [RHEA:12721]
